Pentose phosphate pathway in Litoreibacter arenae DSM 19593

Class: Carbohydrate degradation. Proteins placed by automatic annotation (unreviewed entries).

Sub-pathway: D-ribose 5-phosphate from D-ribulose 5-phosphate (non-oxidative stage)
Step 1 of 1: ribose-5-phosphate isomerase (EC 5.3.1.6). Genes: rpiA (thalar_01374, S9QKD4)
  aldehydo-D-ribose 5-phosphate = D-ribulose 5-phosphate [RHEA:14657]

Sub-pathway: D-glyceraldehyde 3-phosphate and beta-D-fructose 6-phosphate from D-ribose 5-phosphate and D-xylulose 5-phosphate (non-oxidative stage)
Step 2 of 3: transaldolase (EC 2.2.1.2). Genes: tal (thalar_00895, S9RRM3)
  D-sedoheptulose 7-phosphate + D-glyceraldehyde 3-phosphate = D-erythrose 4-phosphate + beta-D-fructose 6-phosphate [RHEA:17053]

Sub-pathway: D-ribulose 5-phosphate from D-glucose 6-phosphate (oxidative stage)
Step 1 of 3: glucose-6-phosphate dehydrogenase (NADP(+)) (EC 1.1.1.49); glucose-6-phosphate dehydrogenase [NAD(P)(+)] (EC 1.1.1.363). Genes: zwf (thalar_01746, S9RLB4)
  D-glucose 6-phosphate + NADP(+) = 6-phospho-D-glucono-1,5-lactone + NADPH + H(+) [RHEA:15841]
Step 2 of 3: 6-phosphogluconolactonase (EC 3.1.1.31). Genes: pgl (thalar_01745, S9RY64)
  6-phospho-D-glucono-1,5-lactone + H2O = 6-phospho-D-gluconate + H(+) [RHEA:12556]
Step 3 of 3: phosphogluconate dehydrogenase (NADP(+)-dependent, decarboxylating) (EC 1.1.1.44). Genes: thalar_02718 (S9RSR4)
  6-phospho-D-gluconate + NADP(+) = D-ribulose 5-phosphate + CO2 + NADPH [RHEA:10116]
